MapMan bin: External stimuli response > gravity > sensing and signalling > transcription factor (SHR)
Species: Oryza sativa ssp. indica
Database: MapMan bin assignment (PLAZA 5.0)
Identifier: 26.3.1.4
Parent bin: External stimuli response > gravity > sensing and signalling

Genes assigned to this bin (2):
- OsR498G0306272800.01
- OsR498G0714661100.01
